Organism: Pseudodesulfovibrio senegalensis. Proteins placed by automatic annotation (unreviewed entries).

Member: apolipoprotein N-acyltransferase (EC 2.3.1.269). Genes: lnt (F8A88_05920, A0A6N6N9N1)
  N-terminal S-1,2-diacyl-sn-glyceryl-L-cysteinyl-[lipoprotein] + a glycerophospholipid = N-acyl-S-1,2-diacyl-sn-glyceryl-L-cysteinyl-[lipoprotein] + a 2-acyl-sn-glycero-3-phospholipid + H(+) [RHEA:48228]

Pathway: lipoprotein biosynthesis (N-acyl transfer) (protein modification) in Pseudodesulfovibrio senegalensis.
